# Vesicle trafficking > endocytic trafficking > ESCRT-mediated sorting > ESCRT-II complex > component VPS22

Organism: Arabidopsis thaliana
Source: MapMan bin assignment (PLAZA 5.0)

Genes assigned to this bin (1):
- VPS22 (EAP30/Vps36 family protein)

Identifier: 22.4.1.2.1
Parent bin: Vesicle trafficking > endocytic trafficking > ESCRT-mediated sorting > ESCRT-II complex
